One subsystem of Path2Models BMID000000142134, a genome-scale metabolic model of Paracoccidioides brasiliensis (strain ATCC MYA-826 / Pb01): 4 reactions and 7 genes.
The model assigns no subsystems; reactions are grouped by the KEGG pathway of their KEGG reaction, so a group may be only a fragment of its pathway. Arrows are two-way because the pipeline did not curate directions.

- H(+) + 4-maleylacetoacetate ⇌ homogentisate + dioxygen in the intracellular. Homogentisate:oxygen 1,2-oxidoreductase (decyclizing) (EC 1.13.11.5), encoded by PAAG_08164.
- H2O + (2-hydroxyphenyl)acetate + NAD(+) ⇌ H(+) + NADH(2-) + dioxygen + phenylacetate in the intracellular. R05487 (EC 1.14.13.-), encoded by PAAG_08664.
- H(+) + H2O + 2-phenylacetamide ⇌ H(+) + NH4(+) + phenylacetate in the intracellular. 2-phenylacetamide amidohydrolase (EC 3.5.1.4), encoded by PAAG_01184 or PAAG_04596 or PAAG_05161 or PAAG_06658.
- H2O + 4-fumarylacetoacetate(2-) ⇌ H(+) + acetoacetate + fumarate(2-) in the intracellular. 4-fumarylacetoacetate fumarylhydrolase (EC 3.7.1.2), encoded by PAAG_08163.

Subsystem: Styrene degradation